Reactions with no subsystem in Peptoniphilus mikwangii
Subsystem of 1354300.3 (emmamglass/ProbioticsAndWomensHealth), a genome-scale metabolic model of Peptoniphilus mikwangii. It holds 67 reactions and 58 genes.
Identifiers like cno:NT01CX_2157 are KEGG genes, often of other species, which seem to stand in for this genome's matching genes.

1. N-Acetylmuramoyl-Ala amidohydrolase (rxn02875_c), EC 3.5.1.28
   N-Acetylmuramoyl-Ala + H2O <=> N-Acetyl-D-muramoate + L-Alanine  (cytosol)
   Genes: cno:NT01CX_2157 or abut:Ami103574_11475 or cbol:CGC65_22710 or beo:BEH_23140 or hsc:HVS_11665 or cth:Cthe_0243 or ped:ING2D1G_0953 or roc:HF520_02550 or hsc:HVS_02460 or cew:EKH84_10460 or psor:RSJ16_15305 or ped:ING2D1G_0276 or blr:BRLA_c004170

2. Protein biosynthesis (protein_rxn)
   0.5 L-Alanine + 0.25 L-Arginine + 0.5 L-Asparagine + 0.5 L-Aspartate + 0.05 L-Cysteine + 0.25 L-Glutamine + 0.5 L-Glutamate + 0.5 Glycine + 0.05 L-Histidine + 0.5 L-Isoleucine + 0.5 L-Leucine + 0.5 L-Lysine + 0.25 L-Methionine + 0.5 L-Phenylalanine + 0.25 L-Proline + 0.5 L-Serine + 0.5 L-Threonine + 0.05 L-Tryptophan + 0.25 L-Tyrosine + 0.5 L-Valine + H2O + 20 ATP => Protein biosynthesis + 20 ADP + 20 Phosphate  (cytosol)

3. Biomass Reaction (biomass_GmNeg)
   0.4 Protein biosynthesis + 0.15 RNA transcription + 0.05 DNA replication + 0.05 Lipid + 0.2 Cofactor Pool + 20 H2O + 20 ATP => Biomass + 20 ADP + 20 Phosphate  (cytosol)

4. Pled (rxn26310_c), EC 2.7.7.65
   2 GTP <=> cdiGMP + 2 PPi + 2 H+  (cytosol)
   Genes: mmaz:MmTuc01_3093 or mhaz:BHR79_03895 or ddf:DEFDS_0225 or gba:J421_2715 or ddf:DEFDS_0740 or pcay:FRD00_14370 or pla:Plav_2815 or kst:KSMBR1_1896 or nap:C3L23_00405 or marn:LN42_03890

5. Methanol Hydrogen Peroxide Oxidoreductase (rxn31397_c), EC 1.11.1.21, 1.11.1.6, 1.11.1.7
   Methanol + H2O2 => Formaldehyde + 2 H2O  (cytosol)
   Genes: rsa:RSal33209_0845

6. [enzyme]-S-sulfanylcysteine:tRNA-uridine sulfurtransferase(ATP-hydrolysing) (rxn14132_c), EC 2.8.1.4
   tRNA uridine + C15812 + ATP <=> tRNA containing s2U + C15811 + PPi + AMP  (cytosol)
   Genes: ped:ING2D1G_0441

7. Monocarboxylic acid amide amidohydrolase (rxn06522_c), EC 3.5.1.4
   Monocarboxylic acid amide + H2O <=> Carboxylic acid + NH3  (cytosol)
   Genes: paea:R70723_07540 or paeq:R50912_07745 or lagg:B0E33_10030 or pgm:PGRAT_07945

8. ATP:adenylylsulfate 3'-phosphotransferase (rxn03372_c), EC 2.7.1.25
   Adenylylselenate + ATP <=> 3'-Phosphoadenylylselenate + ADP + H+  (cytosol)
   Genes: ksc:CD178_02331 or brk:CWS35_01960 or nmv:NITMOv2_0338 or pmob:HG718_01310 or ctyk:CTK_C12920

9. precorrin-6Y C5,15-methyltransferase (decarboxylating) (rxn04051_c), EC 2.1.1.132
   Cobalt-precorrin 6B + 2 S-Adenosyl-L-methionine <=> Cobalt-precorrin 8 + CO2 + 2 S-Adenosyl-homocysteine + H+  (cytosol)
   Genes: mfs:MFS40622_0928

10. tRNA-guanine:queuine tRNA-ribosyltransferase (rxn06485_c), EC 2.4.2.29
   Base Q + tRNA guanine <=> tRNA queuine + Guanine  (cytosol)
   Genes: ped:ING2D1G_0885 or psf:PSE_3210

11. Purine-Nucleoside:Phosphate Ribosyltransferase (rxn01684_c), EC 2.4.2.1
   Purine + Ribose 1-phosphate => Nebularine + Phosphate  (cytosol)
   Genes: lbw:C3V36_13045 or ped:ING2D1G_0259 or fma:FMG_0404

12. 3'(2'),5'-BISPHOSPHATE-NUCLEOTIDASE-RXN (rxn32810_c), EC 3.1.3.7
   H2O + Adenosine 3-5-bisphosphate => Phosphate + AMP  (cytosol)
   Genes: dal:Dalk_2742 or apoc:APORC_0278 or ped:ING2D1G_0794 or kst:KSMBR1_2007

13. Atp:L-Selenomethione S-Adenosyltransferase (rxn03264_c), EC 2.5.1.6
   Selenomethionine + H2O + ATP <=> Se-Adenosylselenomethionine + Phosphate + PPi + H+  (cytosol)
   Genes: phar:NCTC13077_00488

14. NADH:(quinone-acceptor) oxidoreductase (rxn06429_c), EC 1.6.5.2
   Vitamin K + NADH + H+ <=> Reduced Vitamin K + NAD  (cytosol)
   Genes: mtp:Mthe_1261

15. GDP-mannose:D-Glc-beta-(1->4)-Glc-alpha-1-diphospho-ditrans,octacis-undecaprenol 3-alpha-mannosyltransferase (rxn16581_c), EC 2.4.1.252
   D-Glc-beta-(1->4)-Glc-alpha-1-diphospho-ditrans,octacis-undecaprenol + GDP-mannose <=> D-Man-alpha-(1->3)-D-Glc-beta-(1->4)-D-Glc-alpha-1-diphospho-ditrans,octacis-undecaprenol + GDP  (cytosol)
   Genes: fes:HER31_17020

16. 2-Propyn-1-al:NAD+ oxidoreductase (rxn32956_c), EC 1.2.1.3
   2-Propyn-1-al + H2O + NAD <=> Propynoate + NADH + 2 H+  (cytosol)
   Genes: faa:HMPREF0389_01027

17. ATP:N-acetyl-D-glucosamine 1-phosphotransferase (rxn15882_c), EC 2.7.1.162
   N-Acetyl-beta-D-glucosamine + ATP <=> 2-acetamido-2-deoxy-1-O-phosphonato-alpha-D-glucopyranose + ADP + H+  (cytosol)
   Genes: mro:MROS_1678 or smd:Smed_3245

18. (FeFe)-hydrogenase (rxn35454_c), EC 1.12.7.2, 1.12.99.-
   2 H+ + 2 Reducedferredoxin <=> 2 Oxidizedferredoxin + H2  (cytosol)
   Genes: nth:Nther_0884

19. rxn03282 (rxn03282_c), EC 1.1.1.1
   5beta-Cholestane-3alpha,7alpha,26-triol + NAD <=> NADH + H+ + 3alpha,7alpha-Dihydroxy-5beta-cholestan-26-al  (cytosol)
   Genes: llc:LACR_1641

20. 3alpha,7alpha-Dihydroxy-5beta-cholestan-26-al:NAD+ oxidoreductase (rxn33557_c), EC 1.2.1.3
   3alpha,7alpha-Dihydroxy-5beta-cholestan-26-al + H2O + NAD <=> 3alpha,7alpha-Dihydroxy-5beta-cholestanate + NADH + 2 H+  (cytosol)
   Genes: faa:HMPREF0389_01027

21. CTP:tRNA cytidylyltransferase (rxn16221_c), EC 2.7.7.72
   tRNA with a 3' cytidine + CTP <=> tRNA with a 3' CC + PPi + H+  (cytosol)
   Genes: ped:ING2D1G_1356

22. ATP:tRNA adenylyltransferase (rxn16223_c), EC 2.7.7.72
   tRNA with a 3' CC + ATP <=> tRNA with a 3' CCA end + PPi + H+  (cytosol)
   Genes: ped:ING2D1G_1356

23. 4-(phosphonooxy)threonine:NAD oxidoreductase (rxn11663_c), EC 1.1.1.262
   NAD + 4-(Phosphonooxy)-threonine => NADH + CO2 + 3-Amino-2-oxopropyl phosphate  (cytosol)
   Genes: rhj:HZY79_12550

24. 3-Methyl-2-Oxobutanoate:Lipoamide Oxidoreductase(Decarboxylating And Acceptor-2-Methylpropanoylating) (rxn30541_c), EC 1.2.4.4
   Lipoamide + H+ + 3-Methyl-2-oxobutanoate => S-(2-Methylpropionyl)-dihydrolipoamide + CO2  (cytosol)
   Genes: vbs:EGM51_15505

25. 2-oxoisovalerate dehydrogenase, putative / 3-methyl-2-oxobutanoate dehydrogenase, putative / branched-chain alpha-keto acid dehydrogenase E1 alpha subunit, putative (rxn31250_c), EC 1.2.4.4
   2-Oxo-3-methylvalerate + H+ + Lipoamide <=> S-(2-Methylbutanoyl)-dihydrolipoamide + CO2  (cytosol)
   Genes: vbs:EGM51_15505

26. AKO (rxn11004_c)
   H2O + FAD + 2-Oxoglutarate => CO2 + Succinate + FADH2  (cytosol)

27. CDP-Diacylglycerol pyrophostatase (n-C16:0) (rxn08202_c), EC 3.6.1.26
   CDP-1,2-dihexadecanoylglycerol + H2O <=> 1,2-dihexadecanoyl-sn-glycerol 3-phosphate + CMP + H+  (cytosol)

28. Phospholipase A1 (phosphatidate, n-C16:0) (periplasm) (rxn09126_c), EC 3.1.1.32
   H2O + 1,2-dihexadecanoyl-sn-glycerol 3-phosphate <=> Palmitate + 2-hexadecanoyl-sn-glycerol 3-phosphate + H+  (cytosol)

29. Lysophospholipase L2 (2-acylglycerophosphotidate, n-C16:0) (rxn08820_c), EC 3.1.1.5
   H2O + 2-hexadecanoyl-sn-glycerol 3-phosphate <=> 2 H+ + Glycerol-3-phosphate + Palmitate  (cytosol)

30. Phosphatidylglycerol synthase (n-C16:0) (rxn09111_c), EC 2.7.8.5
   Glycerol-3-phosphate + CDP-1,2-dihexadecanoylglycerol <=> CMP + Phosphatidylglycerophosphate dihexadecanoyl  (cytosol)

31. Lipid composition (lipid_rxn)
   0.005 Phosphatidylglycerophosphate ditetradecanoyl + 0.005 Phosphatidylglycerophosphate dihexadecanoyl + 0.005 Phosphatidylglycerol dioctadecanoyl + 0.005 Diglucosyl-1,2 dipalmitoylglycerol + 0.005 Monoglucosyl-1,2 dipalmitoylglycerol + 0.005 Diglucosyl-1,2 dimyristoylglycerol + 0.005 Monoglucosyl-1,2 dimyristoylglycerol => Lipid  (cytosol)

32. Lysophospholipase L2 (2-acylglycerophosphotidate, n-C14:0) (rxn08818_c), EC 3.1.1.5
   H2O + 2-tetradecanoyl-sn-glycerol 3-phosphate <=> 2 H+ + Glycerol-3-phosphate + Myristic acid  (cytosol)

33. Lysophospholipase L1 (2-acylglycerophosphotidate, n-C18:0) (periplasm) (rxn08801_c), EC 3.1.1.5
   H2O + 1-octadecanoyl-sn-glycerol 3-phosphate <=> H+ + Glycerol-3-phosphate + ocdca  (cytosol)

34. Phosphatidylglycerol synthase (n-C14:0) (rxn09109_c), EC 2.7.8.5
   CDP-1,2-ditetradecanoylglycerol + Glycerol-3-phosphate <=> CMP + Phosphatidylglycerophosphate ditetradecanoyl  (cytosol)

35. Phospholipase A2 (phosphatidate, n-C18:0) (periplasm) (rxn09149_c), EC 3.1.1.4
   H2O + 1,2-dioctadecanoyl-sn-glycerol 3-phosphate <=> ocdca + 1-octadecanoyl-sn-glycerol 3-phosphate + 2 H+  (cytosol)

36. Phospholipase A1 (phosphatidate, n-C14:0) (periplasm) (rxn09124_c), EC 3.1.1.32
   1,2-ditetradecanoyl-sn-glycerol 3-phosphate + H2O <=> 2-tetradecanoyl-sn-glycerol 3-phosphate + H+ + Myristic acid  (cytosol)

37. diacylglycerol kinase (n-C16:0) (rxn34879_c), EC 2.7.1.107
   1,2-Diacyl-sn-glycerol dihexadecanoyl + ATP <=> ADP + 1,2-dihexadecanoyl-sn-glycerol 3-phosphate  (cytosol)

38. Fatty acid oxidation (tetradecanoate) (rxn10105_c)
   6 NADH + PPi + AMP + 7 Acetyl-CoA + 7 H+ + 6 FADH2 => Myristic acid + 6 H2O + ATP + 6 NAD + 7 CoA + 6 FAD  (cytosol)

39. Fatty acid oxidation (n-C16:0) (rxn10104_c)
   7 NADH + PPi + AMP + 8 Acetyl-CoA + 8 H+ + 7 FADH2 => 7 H2O + ATP + 7 NAD + 8 CoA + 7 FAD + Palmitate  (cytosol)

40. Hydrogen sulfide oxidation (rxn08688_c)
   2 O2 + H2S => Sulfate + H+  (cytosol)

41. DNA replication (dna_rxn)
   dATP + 0.5 dCTP + TTP + 0.5 dGTP + 4 ATP + H2O => DNA replication + 4 ADP + 4 Phosphate + PPi  (cytosol)

42. Hydrogen selenide:NADP+ oxidoreductase (rxn06418_c), EC 1.8.1.2
   3 H2O + 3 NADPH + Selenide <=> 3 NADP + 10 H+ + Selenite  (cytosol)

43. rxn40643_c, EC 1.14.14.47
   4 O2 + 2 L-Arginine + 4 H+ + 3 Reduced-flavodoxins <=> 4 H2O + 2 Citrulline + 2 NO + 3 Oxidized-flavodoxins  (cytosol)

44. Nitric Oxide,Nad(P)H:Oxygen Oxidoreductase (rxn20769_c), EC 1.14.12.17
   2 NO + NADH-P-OR-NOP + 2 O2 <=> 2 Nitrate + NAD(P)+ + H+  (cytosol)

45. 4-Aminobenzoate Hydroxylase (rxn18920_c), EC 1.14.13.27
   O2 + 2 H+ + ABEE + NADH-P-OR-NOP <=> H2O + CO2 + p-Aminophenol + NAD(P)+  (cytosol)

46. nitric oxide, NAD(P)H2:oxygen oxidoreductase (rxn03990_c), EC 1.14.12.17
   NADH + 2 O2 + 2 NO => NAD + H+ + 2 Nitrate  (cytosol)

47. Cofactor Pool (cofactor_rxn)
   0.005 Pyridoxol + 0.005 Mn2+ + 0.005 Na+ + 0.005 K+ + 0.005 BIOT + 0.005 PAN + 0.005 Folate + 0.005 Nicotinamide + 0.005 ABEE + 0.005 Riboflavin + 0.005 Thiamin + 0.005 Co2+ + 0.005 Mg + 0.005 Ca2+ + 0.005 Fe2+ + 0.005 Cl- + 0.005 Acetyl-CoA + 0.0005 CoA + 0.0005 FAD + 0.005 NAD + 0.005 NADH + 0.005 NADP + 0.005 NADPH + 0.005 ATP + 0.005 ADP + 0.5 Phosphate + 0.005 PPi + 0.005 GTP + 0.005 GDP => Cofactor Pool  (cytosol)

48. Fatty acid oxidation (octadecanoate) (rxn10106_c)
   8 NADH + PPi + AMP + 9 Acetyl-CoA + 9 H+ + 8 FADH2 => 8 H2O + ATP + 8 NAD + 9 CoA + 8 FAD + ocdca  (cytosol)

49. Sodium Pump (rxn18910_c), EC 3.6.3.9, 7.2.2.l
   3 Na+ [extracellular] + H2O [extracellular] + ATP [cytosol] + 2 K+ [extracellular] <=> ADP [cytosol] + Phosphate [cytosol] + H+ [cytosol] + 2 K+ [cytosol] + 3 Na+ [cytosol]

50. L-lysine:oxygen 6-oxidoreductase (deaminating) (rxn07429_c), EC 1.4.3.20
   H2O + O2 + L-Lysine <=> NH3 + H2O2 + 2-Aminoadipate 6-semialdehyde  (cytosol)

51. myristoyl-UDP-glucosyltransferase (monoglucosyl) (rxn10281_c)
   1,2-Diacyl-sn-glycerol ditetradecanoyl + UDP-glucose <=> UDP + Monoglucosyl-1,2 dimyristoylglycerol  (cytosol)

52. myristoyl-UDP-glucosyltransferase (diglucosyl) (rxn10272_c)
   UDP-glucose + Monoglucosyl-1,2 dimyristoylglycerol <=> Diglucosyl-1,2 dimyristoylglycerol + UDP  (cytosol)

53. diacylglycerol kinase (n-C14:0) (rxn08295_c), EC 2.7.1.107
   ATP + 1,2-Diacyl-sn-glycerol ditetradecanoyl <=> ADP + 1,2-ditetradecanoyl-sn-glycerol 3-phosphate  (cytosol)

54. CDP-Diacylglycerol pyrophostatase (n-C14:0) (rxn08200_c), EC 3.6.1.26
   CDP-1,2-ditetradecanoylglycerol + H2O <=> CMP + H+ + 1,2-ditetradecanoyl-sn-glycerol 3-phosphate  (cytosol)

55. D-Glucose-6-Phosphate Aldose-Ketose-Isomerase (rxn00558_c), EC 5.3.1.9
   D-glucose-6-phosphate <=> D-fructose-6-phosphate  (cytosol)

56. RNA transcription (rna_rxn)
   0.5 CTP + 0.5 UTP + 2 ATP + 0.5 GTP + H2O => RNA transcription + 2 ADP + 2 Phosphate + PPi  (cytosol)

57. L-aspartate oxidase (rxn13812_c)
   FAD + L-Aspartate + Glycerone-phosphate => 2 H2O + Phosphate + H+ + FADH2 + Quinolinate  (cytosol)

58. Nicotinate Nucleotide Pyrophosphate Phosphoribosyltransferase Carboxylating (rxn31437_c)
   3 Quinolinate + H+ + 5 PRPP => 6 PPi + 13 CO + 3 Nicotinate ribonucleotide  (cytosol)

59. Lumped Isoleucine Synthesis (rxn33937_c), EC 1.1.1.86, 4.2.1.9
   NADPH + H+ + 2-Aceto-2-hydroxybutanoate <=> H2O + NADP + 3MOP  (cytosol)

60. Aminotransferase (rxn11210_c)
   L-Phenylalanine + 3MOP <=> L-Isoleucine + Phenylpyruvate  (cytosol)

61. Protoporphyrinogen oxidase (rxn28460_c), EC 1.3.3.4
   3 O2 + 6 H+ + ProtoporphyrinogenIX <=> 6 H2O + Protoporphyrin  (cytosol)

62. palmitoyl-UDP-glucosyltransferase (monoglucosyl) (rxn10280_c)
   UDP-glucose + 1,2-Diacyl-sn-glycerol dihexadecanoyl <=> UDP + Monoglucosyl-1,2 dipalmitoylglycerol  (cytosol)

63. palmitoyl-UDP-glucosyltransferase (diglucosyl) (rxn10271_c)
   UDP-glucose + Monoglucosyl-1,2 dipalmitoylglycerol <=> UDP + Diglucosyl-1,2 dipalmitoylglycerol  (cytosol)

64. Acetyl-Coa Carboxylase (Biotin-Dependent) (rxn34705_c), EC 6.4.1.2
   Carboxybiotin-carboxyl-carrier protein + Acetyl-CoA <=> Malonyl-CoA + Holo-[carboxylase]  (cytosol)
   Genes: ccel:CCDG5_1579 or csb:CLSA_c13180

65. biotin carboxylase (rxn34708_c), EC 6.3.4.14
   ATP + H2CO3 + Holo-[carboxylase] <=> ADP + Phosphate + H+ + Carboxybiotin-carboxyl-carrier protein  (cytosol)
   Genes: euu:ADJ67_02955

66. cardiolipin hydrolase (periplasm, n-C18:0) (rxn08224_c)
   cardiolipin tetraoctadecanoyl + H2O <=> 1,2-dioctadecanoyl-sn-glycerol 3-phosphate + Phosphatidylglycerol dioctadecanoyl  (cytosol)

67. cardiolipin synthase (periplasmic, n-C18:0) (rxn08231_c)
   2 Phosphatidylglycerol dioctadecanoyl <=> Glycerol + cardiolipin tetraoctadecanoyl  (cytosol)

Genes: cno:NT01CX_2157, abut:Ami103574_11475, cbol:CGC65_22710, beo:BEH_23140, hsc:HVS_11665, cth:Cthe_0243, ped:ING2D1G_0953, roc:HF520_02550, hsc:HVS_02460, cew:EKH84_10460, psor:RSJ16_15305, ped:ING2D1G_0276, blr:BRLA_c004170, mmaz:MmTuc01_3093, mhaz:BHR79_03895, ddf:DEFDS_0225, gba:J421_2715, ddf:DEFDS_0740, pcay:FRD00_14370, pla:Plav_2815, kst:KSMBR1_1896, nap:C3L23_00405, marn:LN42_03890, rsa:RSal33209_0845, ped:ING2D1G_0441, paea:R70723_07540, paeq:R50912_07745, lagg:B0E33_10030, pgm:PGRAT_07945, ksc:CD178_02331, brk:CWS35_01960, nmv:NITMOv2_0338, pmob:HG718_01310, ctyk:CTK_C12920, mfs:MFS40622_0928, ped:ING2D1G_0885, psf:PSE_3210, lbw:C3V36_13045, ped:ING2D1G_0259, fma:FMG_0404, ccel:CCDG5_1579, csb:CLSA_c13180, dal:Dalk_2742, apoc:APORC_0278, ped:ING2D1G_0794, kst:KSMBR1_2007, phar:NCTC13077_00488, mtp:Mthe_1261, fes:HER31_17020, faa:HMPREF0389_01027, euu:ADJ67_02955, mro:MROS_1678, smd:Smed_3245, nth:Nther_0884, llc:LACR_1641, ped:ING2D1G_1356, rhj:HZY79_12550, vbs:EGM51_15505